Organism: Marinobacter nauticus ATCC 49840, genome GCF_000284615.1 (Gammaproteobacteria); 5 of 7 orthologous groups of one pathway present.

- NrdD, Anaerobic ribonucleoside-triphosphate reductase (COG1328; EC 1.1.98.6): MARHY_RS18110 (WP_041655291.1, 920 aa)
  a ribonucleoside 5'-triphosphate + formate + H(+) = a 2'-deoxyribonucleoside 5'-triphosphate + CO2 + H2O
- Dcd, dCTP deaminase (COG0717; EC 3.5.4.13): MARHY_RS11155 (WP_011784457.1, 188 aa)
  dCTP + H2O + H(+) = dUTP + NH4(+)
- Dut, dUTP pyrophosphatase (dUTPase) (COG0756; EC 3.6.1.23): MARHY_RS16500 (WP_014422832.1, 153 aa)
  dUTP + H2O = dUMP + diphosphate + H(+)
- ThyA, Thymidylate synthase (COG0207; EC 2.1.1.45): MARHY_RS03900 (WP_014420649.1, 279 aa)
  dUMP + (6R)-5,10-methylene-5,6,7,8-tetrahydrofolate = 7,8-dihydrofolate + dTMP
- Tmk, Thymidylate kinase (COG0125; EC 2.7.4.9): MARHY_RS06895 (WP_014421140.1, 214 aa)
  dTMP + ATP = dTDP + ADP
Not found in this genome: Dut2 (COG4508), ThyX (COG1351)

Pathway or system: Thymidylate biosynthesis.
